L-threonine biosynthesis in Legionella sainthelensi

Class: Amino-acid biosynthesis. Proteins placed by automatic annotation (unreviewed entries).

Other members. Genes: lysA (CAB17_09710, A0A2H5FL71)
